A KEGG organism pathway
Organism: Vigna umbellata (ricebean) (Eukaryotes > Plants > Eudicots > Pea family)
Projected from a reference pathway through KEGG orthologs, so not all of it need apply to this organism.
Only part of this genome's gene assignments is listed here.

Genes:
124847775: elongation factor 1-alpha [K03231]
NMD3 (124835882): 60S ribosomal export protein NMD3 [K07562]
124830403: GTP-binding nuclear protein Ran-3 [K07936]
124830404: GTP-binding nuclear protein Ran-3-like [K07936]
124834055: GTP-binding nuclear protein Ran-3-like [K07936]
124840614: GTP-binding nuclear protein Ran-3-like [K07936]
NUA (124828962): nucleoprotein TPR [K09291]
124828214: ubiquitin-conjugating enzyme E2 I [K10577]
124841442: ubiquitin-conjugating enzyme E2 I [K10577]
124828986: DEAD-box ATP-dependent RNA helicase 15-like isoform X1 [K12812; EC 5.6.2.7]
124835571: DEAD-box ATP-dependent RNA helicase 15-like isoform X1 [K12812; EC 5.6.2.7]
124845158: DEAD-box ATP-dependent RNA helicase 15 isoform X1 [K12812; EC 5.6.2.7]
124842595: apoptotic chromatin condensation inducer in the nucleus [K12875]
Y14 (124841372): RNA-binding protein 8A [K12876]
124826542: protein mago nashi [K12877]
THO2 (124826475): THO complex subunit 2 [K12879]
TEX1 (124834708): THO complex subunit 3 [K12880]
LOC124840277 (124840277): nuclear cap-binding protein subunit 1 [K12882]
LOC148197778 (148197778): nuclear cap-binding protein subunit 1 [K12882]
CBP20 (124833133): nuclear cap-binding protein subunit 2 [K12883]
EIF4A-III (124838903): eukaryotic initiation factor 4A-3 [K13025; EC 5.6.2.7]
124839137: pinin [K13114]
124833768: serine/arginine repetitive matrix protein 1 [K13171]
124831295: THO complex subunit 5 [K13174]
124833215: THO complex subunit 7 [K13176]
LOC124839587 (124839587): protein transport protein SEC13 [K14004]
PSD (124841522): exportin-T [K14288]
124822717: exportin-5 [K14289]
124844300: protein EXPORTIN 1A [K14290]
124824229: importin subunit beta-1-like [K14293]
124832386: importin subunit beta-1-like [K14293]
124825035: partner of Y14 and mago-like [K14294]
124831483: nuclear pore complex protein Nup50 [K14295]
124840436: nuclear pore complex protein NUP98A [K14297]
SAR3 (124842403): nuclear pore complex protein NUP96 [K14297]
124844838: nucleoporin SEH1 [K14299]
124836497: nuclear pore complex protein Nup133 [K14300]
124831814: nuclear pore complex protein Nup107 [K14301]
SAR1 (124827347): nuclear pore complex protein Nup160 [K14303]
124838362: nuclear pore complex protein Nup85 [K14304]
124836651: nuclear pore complex protein Nup43 [K14305]
EMB2766 (124829681): nuclear pore complex protein Nup62 [K14306]
LOC124844583 (124844583): nucleoporin p58/p45 [K14307]
124841086: nuclear pore complex protein Nup54 [K14308]
124834603: nuclear pore complex protein Nup93 [K14309]
124848179: nuclear pore complex protein Nup205 [K14310]
124837735: nuclear pore complex protein Nup188 [K14311]
NUP155 (124841373): nuclear pore complex protein Nup155 [K14312]
124840328: nuclear pore complex protein Nup53 [K14313]
EMB3012 (124828991): nuclear pore complex protein Nup210 [K14314]
124825955: nucleoporin NDC1 [K14315]
LNO1 (124827523): nuclear pore complex protein Nup214 [K14317]
MOS7 (124840891): nuclear pore complex protein Nup88 [K14318]
124835767: aladin [K14320]
124827050: nucleoporin-like protein 2 [K14321]
SAP18 (124846804): histone deacetylase complex subunit SAP18 [K14324]
124831869: regulator of nonsense transcripts 2 [K14327]
UPF3 (124844672): regulator of nonsense transcripts 3 [K14328]
124829199: importin subunit alpha-2-like [K15042]
124832240: exportin-7-B isoform X1 [K18460]
124826352: LOW QUALITY PROTEIN: DEAD-box ATP-dependent RNA helicase 38-like [K18655; EC 5.6.2.7]
GLE1 (124847608): nucleoporin GLE1 [K18723]
124839533: transportin-1 isoform X1 [K18752]
124841159: importin-4 isoform X1 [K20221]
EMB2734 (124823205): importin-5 [K20222]
124830065: importin-5-like [K20222]
124834113: importin-5-like [K20222]
124822943: importin beta-like SAD2 [K20223]
124836590: importin beta-like SAD2 isoform X1 [K20223]
124843907: importin-9-like [K20224]
124843779: transmembrane protein 33 [K20724]
124825843: importin-11 [K25201]
124830122: exportin-4 [K25203]

The pathway described above: Nucleocytoplasmic transport - Vigna umbellata (ricebean)
KEGG pathway vum03013
Class: Genetic Information Processing > Translation

The exchange of molecules between the nucleus and cytoplasm is mediated through nuclear pore complexes (NPCs) embedded in the nuclear envelope. The NPC is composed of highly conserved, distinct structural modules: the inner pore ring, the cytoplasmic and nuclear rings as well as the cytoplasmic filaments and the nuclear basket. Nuclear transport receptors (e.g. importins and exportins) mediate translocation of cargos through the NPC. Cargo proteins harbouring a nuclear export signal (NES) bind to exportins and Ran-GTP to form an export complex in the nucleoplasm. Nuclear export of bulk mRNA is provided by the non-karyopherin transport proteins TAP-p15 in a Ran-GTP-independent manner. Several EJC factors are known to function in mRNA export.
